Organism: Chryseobacterium aquaticum. Proteins placed by automatic annotation (unreviewed entries).

Member: lipid IVA 3-deoxy-D-manno-octulosonic acid transferase (EC 2.4.99.12). Genes: AR438_06100 (A0A0Q3HV66)
  lipid IVA (E. coli) + CMP-3-deoxy-beta-D-manno-octulosonate = alpha-Kdo-(2->6)-lipid IVA (E. coli) + CMP + H(+) [RHEA:28066]

Pathway: LPS core biosynthesis (bacterial outer membrane biogenesis) in Chryseobacterium aquaticum.
